Cytoskeleton organisation > microtubular network > Kinesin microtubule-based motor protein activities > motor protein (Kinesin-10)
Triticum dicoccoides, MapMan bin assignment (PLAZA 5.0)

Identifier: 20.1.3.9
Parent bin: Cytoskeleton organisation > microtubular network > Kinesin microtubule-based motor protein activities

Genes assigned to this bin (3):
- LOC119318448 (kinesin-like protein KIN-10A)
- LOC119282363 (kinesin-like protein KIN-10C)
- LOC119347391 (kinesin-like protein KIN-10C)
